UMP biosynthesis via de novo pathway in Trichlorobacter lovleyi SZ

Class: Pyrimidine metabolism. Proteins placed by automatic annotation (unreviewed entries).

Sub-pathway: (S)-dihydroorotate from bicarbonate
Step 1 of 3: carbamoyl-phosphate synthase (glutamine-hydrolyzing) (EC 6.3.5.5); glutaminase (EC 3.5.1.2). Genes: carA (Glov_2083, B3E3I0)
  hydrogencarbonate + L-glutamine + 2 ATP + H2O = carbamoyl phosphate + L-glutamate + 2 ADP + phosphate + 2 H(+) [RHEA:18633]
  L-glutamine + H2O = L-glutamate + NH4(+) [RHEA:15889]
Step 1 of 3: carbamoyl-phosphate synthase (glutamine-hydrolyzing) (EC 6.3.5.5); carbamoyl-phosphate synthase (ammonia) (EC 6.3.4.16). Genes: carB (Glov_2079, B3E3H6)
  hydrogencarbonate + L-glutamine + 2 ATP + H2O = carbamoyl phosphate + L-glutamate + 2 ADP + phosphate + 2 H(+) [RHEA:18633]
  hydrogencarbonate + NH4(+) + 2 ATP = carbamoyl phosphate + 2 ADP + phosphate + 2 H(+) [RHEA:18029]

Sub-pathway: UMP from orotate
Step 1 of 2: orotate phosphoribosyltransferase (EC 2.4.2.10). Genes: pyrE (Glov_2703, B3E711)
  orotidine 5'-phosphate + diphosphate = orotate + 5-phospho-alpha-D-ribose 1-diphosphate [RHEA:10380]

Not placed at a step:
Other members. Genes: pyrK (Glov_2305, B3E4T5)
